A KEGG organism pathway
Organism: Bacillus wiedmannii (Prokaryotes > Bacteria > Bacilli > Bacillus)
The steps and any description are KEGG's general ones. This genome's genes are matched to them by orthology.

[Reactions]
di-trans,poly-cis-Undecaprenyl diphosphate => di-trans,poly-cis-Undecaprenyl phosphate. di-trans,poly-cis-Undecaprenyl diphosphate + H2O <=> di-trans,poly-cis-Undecaprenyl phosphate + Orthophosphate (R05627, EC 3.6.1.27). Catalysed by undecaprenyl-diphosphatase: CT694_01700, CT694_03830, CT694_07415, CT694_14465; undecaprenyl-diphosphatase: CT694_14220.
D-Alanine + (DAG)1 (Glc)2 (GlcNAc)1 (Gro)2 (*)1 (P)2 => (Ala)1 (DAG)1 (Glc)2 (GlcNAc)1 (Gro)2 (*)1 (P)2. ATP + D-Alanine + G13185 <=> AMP + Diphosphate + G13186 (R12812, EC 6.1.1.13). Catalysed by D-alanine--poly(phosphoribitol) ligase subunit 1: dltA (CT694_07350); membrane protein involved in D-alanine export: dltB (CT694_07345); D-alanine transfer protein: dltD (CT694_07335), dltD (CT694_15165); D-alanine--poly(phosphoribitol) ligase subunit 2: CT694_07340.
D-Alanine + (DAG)1 (Gal)2 (Glc)1 (Gro)2 (*)1 (P)2 => (Ala)1 (DAG)1 (Gal)2 (Glc)1 (Gro)2 (*)1 (P)2. ATP + D-Alanine + G13192 <=> AMP + Diphosphate + G13193 (R12904, EC 6.1.1.13). Catalysed by D-alanine--poly(phosphoribitol) ligase subunit 1: dltA; membrane protein involved in D-alanine export: dltB; D-alanine transfer protein: dltD; D-alanine--poly(phosphoribitol) ligase subunit 2: CT694_07340.
UDP-N-acetyl-D-glucosamine + di-trans,poly-cis-Undecaprenyl phosphate => N-Acetyl-alpha-D-glucosaminyl-diphospho-ditrans,octacis-undecaprenol. UDP-N-acetyl-D-glucosamine + di-trans,poly-cis-Undecaprenyl phosphate <=> N-Acetyl-alpha-D-glucosaminyl-diphospho-ditrans,octacis-undecaprenol + UMP (R12859, EC 2.7.8.33). Catalysed by UDP-GlcNAc:undecaprenyl-phosphate/decaprenyl-phosphate GlcNAc-1-phosphate transferase: CT694_27985.
N-Acetyl-alpha-D-glucosaminyl-diphospho-ditrans,octacis-undecaprenol + UDP-N-acetyl-D-mannosamine => N-Acetyl-beta-D-mannosaminyl-(1->4)-N-acetyl-alpha-D-glucosaminyl-diphospho-ditrans,octacis-undecaprenol. UDP-N-acetyl-D-mannosamine + N-Acetyl-alpha-D-glucosaminyl-diphospho-ditrans,octacis-undecaprenol <=> N-Acetyl-beta-D-mannosaminyl-(1->4)-N-acetyl-alpha-D-glucosaminyl-diphospho-ditrans,octacis-undecaprenol + UDP (R06129, EC 2.4.1.187). Catalysed by N-acetylglucosaminyldiphosphoundecaprenol N-acetyl-beta-D-mannosaminyltransferase: CT694_15280, CT694_29115.
D-Alanine + alpha-Glycosylated WTA => (Ala)1 (Glc)1 (GlcNAc)1 (Gro)2 (ManNAc)1 (*)1 (P)2 (PP-Und)1. ATP + D-Alanine + alpha-Glycosylated WTA <=> AMP + Diphosphate + G13180 (R12863, EC 6.1.1.13). Catalysed by D-alanine--poly(phosphoribitol) ligase subunit 1: dltA; membrane protein involved in D-alanine export: dltB; D-alanine transfer protein: dltD; D-alanine--poly(phosphoribitol) ligase subunit 2: CT694_07340.
D-Alanine + beta-Glycosylated WTA => (Ala)1 (Glc)1 (GlcNAc)1 (Gro)1 (ManNAc)1 (Rib-ol)2 (*)1 (P)3 (PP-Und)1. ATP + D-Alanine + beta-Glycosylated WTA <=> AMP + Diphosphate + G13171 (R12867, EC 6.1.1.13). Catalysed by D-alanine--poly(phosphoribitol) ligase subunit 1: dltA; membrane protein involved in D-alanine export: dltB; D-alanine transfer protein: dltD; D-alanine--poly(phosphoribitol) ligase subunit 2: CT694_07340.
D-Alanine + alpha-O-GlcNAcylated WTA => (Ala)1 (GlcNAc)2 (Gro)2 (ManNAc)1 (Rib-ol)1 (*)1 (P)3 (PP-Und)1. ATP + D-Alanine + alpha-O-GlcNAcylated WTA <=> AMP + Diphosphate + G13175 (R12871, EC 6.1.1.13). Catalysed by D-alanine--poly(phosphoribitol) ligase subunit 1: dltA; membrane protein involved in D-alanine export: dltB; D-alanine transfer protein: dltD; D-alanine--poly(phosphoribitol) ligase subunit 2: CT694_07340.
D-Alanine + beta-O-GlcNAcylated WTA => (Ala)1 (GlcNAc)2 (Gro)2 (ManNAc)1 (Rib-ol)1 (*)1 (P)3 (PP-Und)1. ATP + D-Alanine + beta-O-GlcNAcylated WTA <=> AMP + Diphosphate + G13177 (R12873, EC 6.1.1.13). Catalysed by D-alanine--poly(phosphoribitol) ligase subunit 1: dltA; membrane protein involved in D-alanine export: dltB; D-alanine transfer protein: dltD; D-alanine--poly(phosphoribitol) ligase subunit 2: CT694_07340.
D-Alanine + (GlcNAc)2 (Gro)2 (ManNAc)1 (Rib-ol)1 (*)1 (P)3 (PP-Und)1 => (Ala)1 (GlcNAc)2 (Gro)2 (ManNAc)1 (Rib-ol)1 (*)1 (P)3 (PP-Und)1. ATP + D-Alanine + G13178 <=> AMP + Diphosphate + G13179 (R12875, EC 6.1.1.13). Catalysed by D-alanine--poly(phosphoribitol) ligase subunit 1: dltA; membrane protein involved in D-alanine export: dltB; D-alanine transfer protein: dltD; D-alanine--poly(phosphoribitol) ligase subunit 2: CT694_07340.
UDP-D-glucose + 1,2-Diacyl-sn-glycerol => beta-Glc-DAG. UDP-D-glucose + 1,2-Diacyl-sn-glycerol <=> UDP + beta-Glc-DAG (R12898, EC 2.4.1.315). Catalysed by processive 1,2-diacylglycerol beta-glucosyltransferase: CT694_02920.
UDP-D-glucose + beta-Glc-DAG => Glc2-DAG. UDP-D-glucose + beta-Glc-DAG <=> UDP + Glc2-DAG (R12899, EC 2.4.1.315). Catalysed by processive 1,2-diacylglycerol beta-glucosyltransferase: CT694_02920.
Phosphatidylglycerol + Glc2-DAG => GroP-Glc2DAG. Phosphatidylglycerol + Glc2-DAG <=> 1,2-Diacyl-sn-glycerol + GroP-Glc2DAG (R12900, EC 2.7.8.20). Catalysed by lipoteichoic acid synthase: CT694_07590, CT694_15675, CT694_20285, CT694_28140.
Phosphatidylglycerol + GroP-Glc2DAG => Polyglycerolphosphate lipoteichoic acid. n Phosphatidylglycerol + GroP-Glc2DAG <=> n 1,2-Diacyl-sn-glycerol + Polyglycerolphosphate lipoteichoic acid (R12901). Catalysed by lipoteichoic acid synthase: CT694_07590, CT694_15675, CT694_20285, CT694_28140.
Phosphatidylglycerol + GroP-Gal-Glc-DAG => Polyglycerolphosphate lipoteichoic acid. n Phosphatidylglycerol + GroP-Gal-Glc-DAG <=> n 1,2-Diacyl-sn-glycerol + Polyglycerolphosphate lipoteichoic acid (R12813). Catalysed by lipoteichoic acid synthase: CT694_07590, CT694_15675, CT694_20285, CT694_28140.

[Other genes on the map]
CT694_03445: LytR family transcriptional regulator [K01005; EC 2.7.8.-]
CT694_04445: LytR family transcriptional regulator [K01005; EC 2.7.8.-]
CT694_10770: LytR family transcriptional regulator [K01005; EC 2.7.8.-]
CT694_19085: LytR family transcriptional regulator [K01005; EC 2.7.8.-]
CT694_27970: LytR family transcriptional regulator [K01005; EC 2.7.8.-]
CT694_28310: LytR family transcriptional regulator [K01005; EC 2.7.8.-]

[Compounds on the reference map, across all species]
UDP-N-acetyl-alpha-D-glucosamine; Choline; D-Alanine; CDP-choline; Phosphatidylglycerol; CDP-glycerol; Choline phosphate; 1,2-Diacyl-sn-glycerol; CDP-ribitol; di-trans,poly-cis-Undecaprenyl diphosphate; UDP-2-acetamido-4-dehydro-2,6-dideoxyglucose; di-trans,poly-cis-Undecaprenyl phosphate; N-Acetyl-beta-D-mannosaminyl-(1->4)-N-acetyl-alpha-D-glucosaminyl-diphospho-ditrans,octacis-undecaprenol; UDP-D-glucose; UDP-D-galactose; UDP-N-acetyl-D-glucosamine; UDP-N-acetyl-D-galactosamine; UDP-N-acetyl-D-mannosamine; beta-GlcNAc-P-undecaprenol; N-Acetyl-alpha-D-glucosaminyl-diphospho-ditrans,octacis-undecaprenol; 4-O-[(2R)-1-Glycerophospho]-N-acetyl-beta-D-mannosaminyl-(1->4)-N-acetyl-alpha-D-glucosaminyl-diphospho-ditrans,octacis-undecaprenol; PolyGroP-WTA; alpha-Glycosylated WTA; Und-PP-GlcNAc-ManNAc-GroP-RboP; PolyRboP-WTA; beta-Glycosylated WTA; (Ala)1 (Glc)1 (GlcNAc)1 (Gro)1 (ManNAc)1 (Rib-ol)2 (*)1 (P)3 (PP-Und)1; (GlcNAc)1 (Gro)2 (ManNAc)1 (P)2 (PP-Und)1; (GlcNAc)1 (Gro)2 (ManNAc)1 (Rib-ol)1 (*)1 (P)3 (PP-Und)1; alpha-O-GlcNAcylated WTA; (Ala)1 (GlcNAc)2 (Gro)2 (ManNAc)1 (Rib-ol)1 (*)1 (P)3 (PP-Und)1; beta-O-GlcNAcylated WTA; (Ala)1 (GlcNAc)2 (Gro)2 (ManNAc)1 (Rib-ol)1 (*)1 (P)3 (PP-Und)1; (GlcNAc)2 (Gro)2 (ManNAc)1 (Rib-ol)1 (*)1 (P)3 (PP-Und)1; (Ala)1 (GlcNAc)2 (Gro)2 (ManNAc)1 (Rib-ol)1 (*)1 (P)3 (PP-Und)1; (Ala)1 (Glc)1 (GlcNAc)1 (Gro)2 (ManNAc)1 (*)1 (P)2 (PP-Und)1; beta-Glc-DAG; Glc2-DAG; GroP-Glc2DAG; Polyglycerolphosphate lipoteichoic acid; (DAG)1 (Glc)2 (GlcNAc)1 (Gro)2 (*)1 (P)2; (Ala)1 (DAG)1 (Glc)2 (GlcNAc)1 (Gro)2 (*)1 (P)2; alpha-Glc-DAG; GalGlc-DAG; GroP-Gal-Glc-DAG; Polyglycerolphosphate lipoteichoic acid; Und-P-Gal; (DAG)1 (Gal)2 (Glc)1 (Gro)2 (*)1 (P)2; (Ala)1 (DAG)1 (Gal)2 (Glc)1 (Gro)2 (*)1 (P)2; UDP-AATGal; (FucNAc4N)1 (PP-Und)1; (FucNAc4N)1 (Glc)1 (PP-Und)1; (FucNAc4N)1 (Glc)1 (Rib-ol)1 (P)1 (PP-Und)1; (FucNAc4N)1 (GalNAc)1 (Glc)1 (Rib-ol)1 (P)1 (PP-Und)1; (FucNAc4N)1 (GalNAc)2 (Glc)1 (Rib-ol)1 (P)1 (PP-Und)1; (Cho)1 (FucNAc4N)1 (GalNAc)2 (Glc)1 (Rib-ol)1 (P)2 (PP-Und)1; (Cho)2 (FucNAc4N)1 (GalNAc)2 (Glc)1 (Rib-ol)1 (P)3 (PP-Und)1; (Cho)4 (FucNAc4N)2 (GalNAc)4 (Glc)2 (Rib-ol)2 (*)1 (P)6 (PP-Und)1; (Cho)4 (DAG)1 (FucNAc4N)2 (GalNAc)4 (Glc)3 (Rib-ol)2 (*)1 (P)6

Name of this pathway: Teichoic acid biosynthesis - Bacillus wiedmannii
KEGG pathway bwd00552
Class: Metabolism > Glycan biosynthesis and metabolism

Teichoic acids (TAs) are a class of cell surface glycopolymers found in the cell wall of Gram-positive bacteria. They are anionic polymers consisting of glycerol phosphate (GroP) or ribitol phosphate (RboP) repeat units linked by phosphodiester bonds. There are two types of teichoic acids: wall teichoic acid (WTA), which is attached to peptidoglycan by a disaccharide linkage unit, and lipoteichoic acid (LTA), which is attached to the plasma membrane by the Glc-DAG anchor. The repat units of both WTA and LTA may further be modified by glycosyl residues and/or D-alanine esters, generating structural variations.

[Related pathways]
Glycerolipid metabolism; Terpenoid backbone biosynthesis
